# Flagellar assembly - Lacticaseibacillus casei 12A
KEGG pathway lcx02040
Organism: Lacticaseibacillus casei 12A (Prokaryotes > Bacteria > Bacilli > Lacticaseibacillus)
Genes are placed on KEGG's reference pathway by orthology. The organism may not use every step.
Class: Cellular Processes > Cell motility

Genes
* LCA12A_2485: periplasmic-binding component of an ABC-type amino acid transport/signal transduction system [K02424]
* LCA12A_0839: RNA polymerase sigma factor [K03086]
